Proline degradation in Victivallales bacterium CCUG 44730

Genome GCA_002998355.1 (Other_Bacteria); 1 of 2 orthologous groups present.

- AdhE, Succinate-semialdehyde dehydrogenase (COG1012; EC 1.2.1.16): C5Q97_16295 (AVM46184.1, 492 aa), C5Q97_20200 (AVM46915.1, 893 aa)
  (1) succinate semialdehyde + NADP(+) + H2O = succinate + NADPH + 2 H(+). (2) succinate semialdehyde + NAD(+) + H2O = succinate + NADH + 2 H(+)
Not found in this genome: PutA (COG0506)
